Reactions with no subsystem in Methanospirillum hungatei JF-1
Subsystem of KBase model GCF_000013445.1, a genome-scale metabolic model of Methanospirillum hungatei JF-1. It holds 155 reactions and 83 genes.

- ATP + CoA + fa6 => PPi + AMP + fa6coa in the cytosol. FACOAL160(ISO) (EC 6.2.1.3), encoded by MHUN_RS16480 and MHUN_RS12765 and MHUN_RS08500.
- => DNA replication in the cytosol. DNA replication, encoded by dnaG and MHUN_RS05290 and MHUN_RS10625 and MHUN_RS15065 and MHUN_RS00125 and gyrA and smc and MHUN_RS05455.
- 35.5403 H2O + 40.1102 ATP + 0.00309647 NAD + 0.00309647 NADP + 0.00309647 CoA + 0.00309647 FAD + 0.00309647 Pyridoxal phosphate + 0.00309647 S-Adenosyl-L-methionine + 0.219088 L-Glutamate + 0.00309647 Heme + 0.00309647 Mn2+ + 0.50987 Glycine + 0.00309647 Zn2+ + 0.427934 L-Alanine + 0.135407 GTP + 0.285438 L-Lysine + 0.200831 L-Aspartate + 0.00309647 GSH + 0.00309647 Sulfate + 0.246697 L-Arginine + 0.0841036 CTP + 0.219088 L-Glutamine + 0.179456 L-Serine + 0.00309647 TPP + 0.00309647 Cu2+ + 0.127801 L-Methionine + 0.0908319 UTP + 0.00309647 Ca2+ + 0.0472019 L-Tryptophan + 0.154519 L-Phenylalanine + 0.120677 L-Tyrosine + 0.0761465 L-Cysteine + 0.00309647 Tetrahydrofolate + 0.00309647 Cl- + 0.375389 L-Leucine + 0.0175916 dATP + 0.00309647 Putrescine + 0.0792636 L-Histidine + 0.184355 L-Proline + 0.200831 L-Asparagine + 0.00309647 Co2+ + 0.352233 L-Valine + 0.211073 L-Threonine + 0.00309647 Calomide + 0.00309647 10-Formyltetrahydrofolate + 0.00309647 K+ + 0.00309647 Riboflavin + 0.0144514 dGTP + 0.00309647 Mg + 0.00309647 Spermidine + 0.241799 L-Isoleucine + 0.00309647 5-Methyltetrahydrofolate + 0.0144514 dCTP + 0.0175916 TTP + 0.00309647 Siroheme + 0.0250106 Bactoprenyl diphosphate + 0.00309647 Fe2+ + 0.00309647 fe3 + 0.00309647 ACP + 0.00309647 2-Demethylmenaquinone 8 + 0.0250106 core oligosaccharide lipid A + 0.00309647 Menaquinone 8 + 0.010648 phosphatidylethanolamine dioctadecanoyl + 0.010648 Phosphatidylglycerol dioctadecanoyl + 0.00309647 Ubiquinone-8 + 0.0250106 Peptidoglycan polymer (n subunits) + 0.010648 Diisoheptadecanoylphosphatidylethanolamine + 0.010648 Dianteisoheptadecanoylphosphatidylethanolamine + 0.010648 Diisoheptadecanoylphosphatidylglycerol + 0.010648 Dianteisoheptadecanoylphosphatidylglycerol + 0.010648 Stearoylcardiolipin (B. subtilis) + 0.010648 Isoheptadecanoylcardiolipin (B. subtilis) + 0.010648 Anteisoheptadecanoylcardiolipin (B. subtilis) + Protein biosynthesis + DNA replication + RNA transcription => 40 ADP + 39.9969 Phosphate + 0.484604 PPi + 40 H+ + 0.00309647 Dimethylbenzimidazole + 0.00309647 Cobinamide + Biomass + 0.00309647 apo-ACP + 0.0250106 Peptidoglycan polymer (n-1 subunits) in the cytosol. GramNegativeBiomass auto biomass, no gene assigned.
- Undecaprenyl-diphospho-N-acetylmuramoyl--N-acetylglucosamine-L-ala-D-glu-meso-2-6-diaminopimeloyl-D-ala-D-ala + Peptidoglycan polymer (n-1 subunits) => Bactoprenyl diphosphate + Peptidoglycan polymer (n subunits) in the cytosol. Peptidoglycan subunit synthesis, no gene assigned.
- H2O + gly-asp-L <=> Glycine + L-Aspartate in the cytosol. aminopeptidase (EC 3.4.13.18), encoded by map.
- H2O + Gly-Phe <=> Glycine + L-Phenylalanine in the cytosol. Gly-Phe aminopeptidase (EC 3.4.11.2), encoded by map.
- H2O + L-alanylglycine <=> Glycine + L-Alanine in the cytosol. aminopeptidase (EC 3.4.13.18), encoded by map.
- H2O + Gly-Tyr <=> Glycine + L-Tyrosine in the cytosol. Gly-Try aminopeptidase (EC 3.4.11.2), encoded by map.
- H2O + Gly-Gln <=> Glycine + L-Glutamine in the cytosol. aminopeptidase (EC 3.4.13.18), encoded by map.
- H2O + Gly-Cys <=> Glycine + L-Cysteine in the cytosol. Gly-Cys aminopeptidase (EC 3.4.11.2), encoded by map.
- H2O + gly-glu-L <=> L-Glutamate + Glycine in the cytosol. methionyl aminopeptidase, encoded by map.
- H2O + ala-L-glu-L <=> L-Glutamate + L-Alanine in the cytosol. methionyl aminopeptidase, encoded by map.
- 2-Oxoglutarate + 4-Hydroxy-L-glutamate <=> L-Glutamate + 4-Hydroxy-2-oxoglutarate in the cytosol. 4-Hydroxy-L-glutamate:2-oxoglutarate aminotransferase (EC 2.6.1.23), encoded by MHUN_RS07625 and MHUN_RS12905 and MHUN_RS12880 and MHUN_RS04760.
- Pyruvate + L-Glutamate => 2-Oxoglutarate + D-Alanine in the cytosol. rxn11174, no gene assigned.
- 2-Oxoglutarate + H+ + Isochorismate => CO2 + Pyruvate + SHCHC in the cytosol. menaquinone biosynthesis protein-related (EC 2.5.1.64, 4.1.1.71, 4.1.3.-), no gene assigned.
- CO2 + Acetyl-CoA + H+ + Reducedferredoxin <=> CoA + Pyruvate + Oxidizedferredoxin in the cytosol. pyruvate ferredoxin oxidoreductase (EC 1.2.7.1), encoded by (MHUN_RS12465 and MHUN_RS02340) or (MHUN_RS12475 and MHUN_RS02355) or (porA and MHUN_RS02350) or (MHUN_RS02345 and MHUN_RS12460).
- TPP + ALCTT <=> Pyruvate + 2-Hydroxyethyl-ThPP in the cytosol. 2-Acetolactate pyruvate-lyase (carboxylating) (EC 2.2.1.6), encoded by ilvN and ilvB and MHUN_RS08480.
- 2-Oxobutyrate + 2-Hydroxyethyl-ThPP <=> TPP + 2-Aceto-2-hydroxybutanoate in the cytosol. (S)-2-Aceto-2-hydroxybutanoate pyruvate-lyase (carboxylating) (EC 2.2.1.6), encoded by ilvN and ilvB and MHUN_RS08480.
- H2O + ala-L-Thr-L <=> L-Alanine + L-Threonine in the cytosol. methionyl aminopeptidase, encoded by map.
- H2O + Ala-Gln <=> L-Alanine + L-Glutamine in the cytosol. aminopeptidase (EC 3.4.13.18), encoded by map.
- H2O + ala-L-asp-L <=> L-Alanine + L-Aspartate in the cytosol. aminopeptidase (EC 3.4.13.18), encoded by map.
- H2O + Ala-His <=> L-Alanine + L-Histidine in the cytosol. aminopeptidase (EC 3.4.13.18), encoded by map.
- H2O + H+ + met-L-ala-L <=> L-Alanine + L-Methionine in the cytosol. methionyl aminopeptidase, encoded by map.
- H2O + Gly-Met <=> Glycine + L-Methionine in the cytosol. aminopeptidase (EC 3.4.13.18), encoded by map.
- H2O + Gly-Leu <=> Glycine + L-Leucine in the cytosol. Gly-Leu aminopeptidase (EC 3.4.11.2), encoded by map.
- H2O + gly-asn-L <=> Glycine + L-Asparagine in the cytosol. methionyl aminopeptidase, encoded by map.
- 2 Phosphatidylglycerol dioctadecanoyl <=> Glycerol + Stearoylcardiolipin (B. subtilis) in the cytosol. stearoyl-cardiolipin synthase, encoded by cls.
- 2 Diisoheptadecanoylphosphatidylglycerol <=> Glycerol + Isoheptadecanoylcardiolipin (B. subtilis) in the cytosol. isoheptadecanoyl-cardiolipin synthase, encoded by cls.
- 2 Dianteisoheptadecanoylphosphatidylglycerol <=> Glycerol + Anteisoheptadecanoylcardiolipin (B. subtilis) in the cytosol. anteisoheptadecanoyl-cardiolipin synthase, encoded by cls.
- 2 Phosphatidylglycerol ditetradecanoyl <=> Glycerol + Myristoylcardiolipin (B. subtilis) in the cytosol. myristoyl-cardiolipin synthase, encoded by cls.
- 2 Diisohexadecanoylphosphatidylglycerol <=> Glycerol + Isohexadecanoylcardiolipin (B. subtilis) in the cytosol. isohexadecanoyl-cardiolipin synthase, encoded by cls.
- 2 Diisopentadecanoylphosphatidylglycerol <=> Glycerol + Isopentadecanoylcardiolipin (B. subtilis) in the cytosol. isopentadecanoyl-cardiolipin synthase, encoded by cls.
- 2 Phosphatidylglycerol dihexadecanoyl <=> Glycerol + Palmitoylcardiolipin (B. subtilis) in the cytosol. palmitoyl-cardiolipin synthase, encoded by cls.
- 2 Diisotetradecanoylphosphatidylglycerol <=> Glycerol + Isotetradecanoylcardiolipin (B. subtilis) in the cytosol. isotetradecanoyl-cardiolipin synthase, encoded by cls.
- 2 Dianteisopentadecanoylphosphatidylglycerol <=> Glycerol + Anteisopentadecanoylcardiolipin (B. subtilis) in the cytosol. anteisopentadecanoyl-cardiolipin synthase, encoded by cls.
- CTP + 1,2-diisohexadecanoyl-sn-glycerol 3-phosphate <=> PPi + H+ + CDP-1,2-diisohexadecanoylglycerol in the cytosol. isohexadecanoyl-phosphatidate cytidylyltransferase (EC 2.7.7.41), encoded by MHUN_RS05800.
- Glycerol-3-phosphate + CDP-1,2-diisohexadecanoylglycerol <=> CMP + Diisohexadecanoylphosphatidylglycerophosphate in the cytosol. isohexadecanoyl-CDPdiacylglycerol:sn-glycerol-3-phosphate 3-phosphatidyltransferase (EC 2.7.8.5), encoded by MHUN_RS04220 and MHUN_RS13160.
- NADPH + H+ + 8-methyl-3-oxo-nonanoyl-ACP <=> NADP + 8-methyl-3-hydroxy-nonanoyl-ACP in the cytosol. 8-methyl-3-oxo-nonanoyl-ACP:NADP+ oxidoreductase (EC 1.1.1.0), encoded by MHUN_RS16465 and MHUN_RS07275.
- H+ + ALCTT => CO2 + ACTN in the cytosol. 2-Acetolactate carboxy-lyase (EC 4.1.1.5), encoded by budA.
- NAD + TTP <=> NADP + H+ + dTDP in the cytosol. NAD kinase (dTTP) (EC 2.7.1.23), encoded by MHUN_RS04715.
- H2O + gly-pro-L => Glycine + L-Proline in the cytosol. methionyl aminopeptidase, encoded by map.
- ATP + CoA + fa4 => PPi + AMP + fa4coa in the cytosol. FACOAL150(anteiso) (EC 6.2.1.3), encoded by MHUN_RS16480 and MHUN_RS12765 and MHUN_RS08500.
- NADPH + H+ + 3-Oxooctodecanoyl-ACP <=> NADP + 3-Hydroxyoctodecanoyl-ACP in the cytosol. 3-Hydroxyoctodecanoyl-ACP:NADP+ oxidoreductase (EC 1.1.1.0), encoded by MHUN_RS16465 and MHUN_RS07275.
- CTP + 1,2-diisotetradecanoyl-sn-glycerol 3-phosphate <=> PPi + H+ + CDP-1,2-diisotetradecanoylglycerol in the cytosol. isotetradecanoyl-phosphatidate cytidylyltransferase (EC 2.7.7.41), encoded by MHUN_RS05800.
- Glycerol-3-phosphate + CDP-1,2-diisotetradecanoylglycerol <=> CMP + Diisotetradecanoylphosphatidylglycerophosphate in the cytosol. isotetradecanoyl-CDPdiacylglycerol:sn-glycerol-3-phosphate 3-phosphatidyltransferase (EC 2.7.8.5), encoded by MHUN_RS04220 and MHUN_RS13160.
- ATP + H2CO3 + AIR => ADP + Phosphate + H+ + 5'-Phosphoribosyl-4-carboxy-5-aminoimidazole in the cytosol. NCAIR synthetase and NCAIR mutase, encoded by purE.
- NADPH + H+ + 4-methyl-3-oxo-pentanoyl-ACP <=> NADP + 4-methyl-3-hydroxy-pentanoyl-ACP in the cytosol. 4-methyl-3-oxo-pentanoyl-ACP:NADP+ oxidoreductase (EC 1.1.1.0), encoded by MHUN_RS16465 and MHUN_RS07275.
- NADPH + H+ + 10-methyl-3-oxo-undecanoyl-ACP <=> NADP + 10-methyl-3-hydroxy-undecanoyl-ACP in the cytosol. 10-methyl-3-oxo-undecanoyl-ACP:NADP+ oxidoreductase (EC 1.1.1.0), encoded by MHUN_RS16465 and MHUN_RS07275.
- H2O + AIR <=> 0.5 O2 + Phosphate + H+ + Glycolaldehyde + Toxopyrimidine in the cytosol. 4-amino-5-hydroxymethyl-2-methylpyrimidine synthetase, encoded by thiC and thiC and thiC.
- NH3 + H2O2 + Glycolaldehyde => H2O + O2 + Aminoethanol in the cytosol. Ethanolamine:oxygen oxidoreductase (deaminating) (EC 1.4.3.8), no gene assigned.
- => RNA transcription in the cytosol. RNA transcription, encoded by MHUN_RS15685 and MHUN_RS05845.
- H2O + Ala-Leu => L-Alanine + L-Leucine in the cytosol. aminopeptidase (EC 3.4.13.18), encoded by map.
- ATP + CoA + fa12 => PPi + AMP + fa12coa in the cytosol. FACOAL170(anteiso) (EC 6.2.1.3), encoded by MHUN_RS16480 and MHUN_RS12765 and MHUN_RS08500.
- Glycerol-3-phosphate + fa12coa => CoA + 1-anteisoheptadecanoyl-sn-glycerol 3-phosphate in the cytosol. anteisoheptadecanoyl-glycerol-3-phosphate O-acyltransferase (EC 2.3.1.15), no gene assigned.
- fa12coa + 1-anteisoheptadecanoyl-sn-glycerol 3-phosphate => CoA + H+ + 1,2-dianteisoheptadecanoyl-sn-glycerol 3-phosphate in the cytosol. anteisoheptadecanoyl-1-acylglycerol-3-phosphate O-acyltransferase (EC 2.3.1.51), no gene assigned.
- CTP + 1,2-dianteisoheptadecanoyl-sn-glycerol 3-phosphate <=> PPi + H+ + CDP-1,2-dianteisoheptadecanoylglycerol in the cytosol. anteisoheptadecanoyl-phosphatidate cytidylyltransferase (EC 2.7.7.41), encoded by MHUN_RS05800.
- Glycerol-3-phosphate + CDP-1,2-dianteisoheptadecanoylglycerol <=> CMP + Dianteisoheptadecanoylphosphatidylglycerophosphate in the cytosol. anteisoheptadecanoyl-CDPdiacylglycerol:sn-glycerol-3-phosphate 3-phosphatidyltransferase (EC 2.7.8.5), encoded by MHUN_RS04220 and MHUN_RS13160.
- H2O + Dianteisoheptadecanoylphosphatidylglycerophosphate => Phosphate + H+ + Dianteisoheptadecanoylphosphatidylglycerol in the cytosol. anteisoheptadecanoyl-Phosphatidylglycerophosphate phosphohydrolase (EC 3.1.3.27), no gene assigned.
- L-Serine + CDP-1,2-dianteisoheptadecanoylglycerol => CMP + 2 H+ + Dianteisoheptadecanoylphosphatidylserine in the cytosol. anteisoheptadecanoyl-CDPdiacylglycerol-serine O-phosphatidyltransferase (EC 2.7.8.8), no gene assigned.
- 2 H+ + Dianteisoheptadecanoylphosphatidylserine => CO2 + Dianteisoheptadecanoylphosphatidylethanolamine in the cytosol. anteisoheptadecanoyl-phosphatidylserine decarboxylase (EC 4.1.1.65), no gene assigned.
- => Protein biosynthesis in the cytosol. Protein biosynthesis, encoded by lysS and MHUN_RS15080 and cysS and hisS and MHUN_RS05270 and pheS and serS and MHUN_RS09040 and gatB and ileS and alaS and gatA and MHUN_RS12830 and MHUN_RS13705 and argS and aspS and gatC and leuS and pheT and metG.
- NADPH + H+ + 14-methyl-3-oxo-pentadecanoyl-ACP <=> NADP + 14-methyl-3-hydroxy-pentadecanoyl-ACP in the cytosol. 14-methyl-3-oxo-pentadecanoyl-ACP:NADP+ oxidoreductase (EC 1.1.1.0), encoded by MHUN_RS16465 and MHUN_RS07275.
- CTP + 1,2-dianteisopentadecanoyl-sn-glycerol 3-phosphate <=> PPi + H+ + CDP-1,2-dianteisopentadecanoylglycerol in the cytosol. anteisopentadecanoyl-phosphatidate cytidylyltransferase (EC 2.7.7.41), encoded by MHUN_RS05800.
- Glycerol-3-phosphate + CDP-1,2-dianteisopentadecanoylglycerol <=> CMP + Dianteisopentadecanoylphosphatidylglycerophosphate in the cytosol. anteisopentadecanoyl-CDPdiacylglycerol:sn-glycerol-3-phosphate 3-phosphatidyltransferase (EC 2.7.8.5), encoded by MHUN_RS04220 and MHUN_RS13160.
- ALCTT <=> 2-Oxo-3-hydroxyisovalerate in the cytosol. 2-Acetolactate methylmutase (EC 5.4.99.3), encoded by ilvC.
- H2O + 5-Hydroxyisourate => CO2 + H+ + (R)-Allantoin in the cytosol. rxn04132, no gene assigned.
- D-mannose-6-phosphate <=> D-fructose-6-phosphate in the cytosol. D-mannose-6-phosphate aldose-ketose-isomerase (EC 5.3.1.8), encoded by MHUN_RS15990.
- D-glucose-6-phosphate <=> D-fructose-6-phosphate in the cytosol. D-glucose-6-phosphate aldose-ketose-isomerase (EC 5.3.1.9), encoded by MHUN_RS13560.
- ATP + CoA + fa1 => PPi + AMP + fa1coa in the cytosol. FACOAL140(ISO) (EC 6.2.1.3), encoded by MHUN_RS16480 and MHUN_RS12765 and MHUN_RS08500.
- H+ + Malonate => CO2 + Acetate in the cytosol. malonate carboxy-lyase (biotin-independent/biotin-dependent) (EC 4.1.1.88, 4.1.1.89), encoded by MHUN_RS03505.
- ATP + CoA + fa11 => PPi + AMP + fa11coa in the cytosol. FACOAL170(ISO) (EC 6.2.1.3), encoded by MHUN_RS16480 and MHUN_RS12765 and MHUN_RS08500.
- Glycerol-3-phosphate + fa11coa => CoA + 1-isoheptadecanoyl-sn-glycerol 3-phosphate in the cytosol. isoheptadecanoyl-glycerol-3-phosphate O-acyltransferase (EC 2.3.1.15), no gene assigned.
- fa11coa + 1-isoheptadecanoyl-sn-glycerol 3-phosphate => CoA + H+ + 1,2-diisoheptadecanoyl-sn-glycerol 3-phosphate in the cytosol. isoheptadecanoyl-1-acylglycerol-3-phosphate O-acyltransferase (EC 2.3.1.51), no gene assigned.
- CTP + 1,2-diisoheptadecanoyl-sn-glycerol 3-phosphate <=> PPi + H+ + CDP-1,2-diisoheptadecanoylglycerol in the cytosol. isoheptadecanoyl-phosphatidate cytidylyltransferase (EC 2.7.7.41), encoded by MHUN_RS05800.
- Glycerol-3-phosphate + CDP-1,2-diisoheptadecanoylglycerol <=> CMP + Diisoheptadecanoylphosphatidylglycerophosphate in the cytosol. isoheptadecanoyl-CDPdiacylglycerol:sn-glycerol-3-phosphate 3-phosphatidyltransferase (EC 2.7.8.5), encoded by MHUN_RS04220 and MHUN_RS13160.
- H2O + Diisoheptadecanoylphosphatidylglycerophosphate => Phosphate + H+ + Diisoheptadecanoylphosphatidylglycerol in the cytosol. isoheptadecanoyl-Phosphatidylglycerophosphate phosphohydrolase (EC 3.1.3.27), no gene assigned.
- L-Serine + CDP-1,2-diisoheptadecanoylglycerol => CMP + 2 H+ + Diisoheptadecanoylphosphatidylserine in the cytosol. isoheptadecanoyl-CDPdiacylglycerol-serine O-phosphatidyltransferase (EC 2.7.8.8), no gene assigned.
- 2 H+ + Diisoheptadecanoylphosphatidylserine => CO2 + Diisoheptadecanoylphosphatidylethanolamine in the cytosol. isoheptadecanoyl-phosphatidylserine decarboxylase (EC 4.1.1.65), no gene assigned.
- ATP + CoA + fa3 => PPi + AMP + fa3coa in the cytosol. FACOAL150(ISO) (EC 6.2.1.3), encoded by MHUN_RS16480 and MHUN_RS12765 and MHUN_RS08500.
- CTP + 1,2-diisopentadecanoyl-sn-glycerol 3-phosphate <=> PPi + H+ + CDP-1,2-diisopentadecanoylglycerol in the cytosol. isopentadecanoyl-phosphatidate cytidylyltransferase (EC 2.7.7.41), encoded by MHUN_RS05800.
- Glycerol-3-phosphate + CDP-1,2-diisopentadecanoylglycerol <=> CMP + Diisopentadecanoylphosphatidylglycerophosphate in the cytosol. isopentadecanoyl-CDPdiacylglycerol:sn-glycerol-3-phosphate 3-phosphatidyltransferase (EC 2.7.8.5), encoded by MHUN_RS04220 and MHUN_RS13160.
- NAD + Dihydrolipoamide <=> NADH + H+ + Lipoamide in the cytosol. Dihydrolipoamide:NAD+ oxidoreductase (EC 1.8.1.4), encoded by MHUN_RS13750.
- H2O + NAD + Formylmethanofuran => NADH + CO2 + Methanofuran in the cytosol. Formylmethanofuran:(NAD) oxidoreductase (EC 1.2.99.5), encoded by (MHUN_RS10940 and MHUN_RS10345 and MHUN_RS10965) or (MHUN_RS10290 and MHUN_RS10285 and MHUN_RS10325 and MHUN_RS10295 and MHUN_RS10320 and MHUN_RS10350 and MHUN_RS10950 and MHUN_RS10945 and MHUN_RS10315) or MHUN_RS10330.
- NADPH + H+ + 6-methyl-3-oxo-heptanoyl-ACP <=> NADP + 6-methyl-3-hydroxy-heptanoyl-ACP in the cytosol. 6-methyl-3-oxo-heptanoyl-ACP:NADP+ oxidoreductase (EC 1.1.1.0), encoded by MHUN_RS16465 and MHUN_RS07275.
- Phosphate + Glycogen <=> Glucose-1-phosphate + glycogen(n-1) in the cytosol. 1,4-alpha-glucan-branching enzyme, encoded by glgP.
- H2O + 5-Hydroxyisourate => CO2 + H+ + Allantoin in the cytosol. rxn04133, no gene assigned.
- NADPH + H+ + 12-methyl-3-oxo-tridecanoyl-ACP <=> NADP + 12-methyl-3-hydroxy-tridecanoyl-ACP in the cytosol. 12-methyl-3-oxo-tridecanoyl-ACP:NADP+ oxidoreductase (EC 1.1.1.0), encoded by MHUN_RS16465 and MHUN_RS07275.
- O2 + 2 2-Octaprenylphenol => 2 2-Octaprenyl-6-hydroxyphenol in the cytosol. 2-octaprenylphenol hydroxylase, no gene assigned.
- H+ + strcoa + 1-octadecanoyl-sn-glycerol 3-phosphate => CoA + 1,2-dioctadecanoyl-sn-glycerol 3-phosphate in the cytosol. stearoyl-1-acylglycerol-3-phosphate O-acyltransferase (EC 2.3.1.51), no gene assigned.
- Isopentenyldiphosphate + all-trans-Heptaprenyl diphosphate => PPi + H+ + Farnesylfarnesylgeraniol in the cytosol. rxn12008 (EC 2.5.1.-), no gene assigned.
- 2 O2 + 2 H+ + CoproporphyrinogenIII => 2 CO2 + 2 H2O2 + ProtoporphyrinogenIX in the cytosol. coproporphyrinogen oxidase, no gene assigned.
- H+ + 5-Methylthioadenosine + L-Homoserine => H2O + S-Adenosyl-L-methionine in the cytosol. S-Adenosyl-L-methionine hydrolase (EC 3.3.1.2), no gene assigned.
- S-Adenosyl-L-methionine + Tetrahydropteroyltri-L-glutamate => S-Adenosyl-homocysteine + H+ + 5-Methyltetrahydropteroyltri-L-glutamate in the cytosol. Methyltransferase (EC 2.1.1.-), encoded by MHUN_RS12750.
- 2 S-Adenosyl-homocysteine + 2 H+ + Theophylline => 2 S-Adenosyl-L-methionine + XAN in the cytosol. rxn12060, no gene assigned.
- H2O + Adenosine 3-5-bisphosphate => Phosphate + AMP in the cytosol. Adenosine 3',5'-bisphosphate 3'-phosphohydrolase (EC 3.1.3.7), no gene assigned.
- NAD + 4-Hydroxy-benzylalcohol => NADH + H+ + p-Hydroxybenzaldehyde in the cytosol. 4-hydroxy-benzyl-alcohol dehydrogenase, no gene assigned.
- O2 + 2-Octaprenyl-6-methoxyphenol => H2O + 2-Octaprenyl-6-methoxy-1,4-benzoquinone in the cytosol. 2-octaprenyl-6-methoxyphenol hydroxylase, no gene assigned.
- Formaldehyde + 3-Methyl-2-oxobutanoate => 2-Dehydropantoate in the cytosol. 2-dehydropantoate formaldehyde-lyase (3-methyl-2-oxobutanoate-forming) (EC 2.1.2.11, 4.1.2.12), no gene assigned.
- H2O + Tetradecenoyl-ACP => HMA in the cytosol. (3R)-3-Hydroxypalmitoyl-[acyl-carrier-protein] hydro-lyase, no gene assigned.
- NADH + NH3 + H+ + Hydroxypyruvate => H2O + NAD + L-Serine in the cytosol. L-serine:NAD+ oxidoreductase (deaminating) (EC 1.4.1.7), no gene assigned.
- NADPH + H+ + 13-methyl-3-oxo-tetra-decanoyl-ACP <=> NADP + 13-methyl-3-hydroxy-tetra-decanoyl-ACP in the cytosol. 13-methyl-3-oxo-tetra-decanoyl-ACP:NADP+ oxidoreductase (EC 1.1.1.0), encoded by MHUN_RS16465 and MHUN_RS07275.
- 13-methyl-3-hydroxy-tetra-decanoyl-ACP => H2O + 13-methyl-trans-tetra-dec-2-enoyl-ACP in the cytosol. 13-methyl-3-hydroxy-tetra-decanoyl-ACP hydro-lyase (EC 4.2.1.0), no gene assigned.
- NADH + H+ + 13-methyl-trans-tetra-dec-2-enoyl-ACP => NAD + 13-methyl-tetra-decanoyl-ACP in the cytosol. 13-methyl-trans-tetra-dec-2-enoyl-ACP:NAD+ oxidoreductase (A-specific) (EC 1.3.1.0), no gene assigned.
- Malonyl-acyl-carrierprotein- + 13-methyl-tetra-decanoyl-ACP => CO2 + ACP + 15-methyl-3-oxo-hexa-decanoyl-ACP in the cytosol. 13-methyl-tetra-decanoyl-ACP:malonyl-[acyl-carrier-protein] C-acyltransferase (decarboxylating) (EC 2.3.1.0), no gene assigned.
- 2-Methylbutyryl-CoA + ACP => CoA + H+ + 2-methylbutyryl-ACP in the cytosol. 2-methylbutanoyl-CoA:[acyl-carrier-protein] transferase (EC 2.3.1.0), no gene assigned.
- Malonyl-acyl-carrierprotein- + 2-methylbutyryl-ACP => CO2 + ACP + 4-methyl-3-oxo-hexanoyl-ACP in the cytosol. 4-methyl-3-oxo-hexanoyl-ACP:malonyl-[acyl-carrier-protein] C-acyltransferase (decarboxylating) (EC 2.3.1.0), no gene assigned.
- Isovaleryl-CoA + ACP => CoA + H+ + isovaleryl-ACP in the cytosol. 3-methylbutanoyl-CoA:[acyl-carrier-protein] transferase (EC 2.3.1.0), no gene assigned.
- Malonyl-acyl-carrierprotein- + isovaleryl-ACP => CO2 + ACP + 5-methyl-3-oxo-hexanoyl-ACP in the cytosol. 3-methylbutanoyl-ACP:malonyl-[acyl-carrier-protein] C-acyltransferase (decarboxylating) (EC 2.3.1.0), no gene assigned.
- Myristoyl-CoA + ACP => CoA + Myristoyl-ACP in the cytosol. [Acyl-carrier-protein] acetyltransferase, no gene assigned.
- NADPH + H+ + 5-methyl-3-oxo-hexanoyl-ACP <=> NADP + 5-methyl-3-hydroxy-hexanoyl-ACP in the cytosol. 5-methyl-3-oxo-hexanoyl-ACP:NADP+ oxidoreductase (EC 1.1.1.0), encoded by MHUN_RS16465 and MHUN_RS07275.
- 5-methyl-3-hydroxy-hexanoyl-ACP => H2O + 5-methyl-trans-hex-2-enoyl-ACP in the cytosol. 5-methyl-3-hydroxy-hexanoyl-ACP hydro-lyase (EC 4.2.1.0), no gene assigned.
- NADH + H+ + 5-methyl-trans-hex-2-enoyl-ACP => NAD + 5-methyl-hexanoyl-ACP in the cytosol. 5-methyl-trans-hex-2-enoyl-ACP:NAD+ oxidoreductase (A-specific) (EC 1.3.1.0), no gene assigned.
- Malonyl-acyl-carrierprotein- + 5-methyl-hexanoyl-ACP => CO2 + ACP + 7-methyl-3-oxo-octanoyl-ACP in the cytosol. 5-methyl-hexanoyl-ACP:malonyl-[acyl-carrier-protein] C-acyltransferase (decarboxylating) (EC 2.3.1.0), no gene assigned.
- NADPH + H+ + 7-methyl-3-oxo-octanoyl-ACP <=> NADP + 7-methyl-3-hydroxy-octanoyl-ACP in the cytosol. 7-methyl-3-oxo-octanoyl-ACP:NADP+ oxidoreductase (EC 1.1.1.0), encoded by MHUN_RS16465 and MHUN_RS07275.
- 7-methyl-3-hydroxy-octanoyl-ACP => H2O + 7-methyl-trans-oct-2-enoyl-ACP in the cytosol. 7-methyl-3-hydroxy-octanoyl-ACP hydro-lyase (EC 4.2.1.0), no gene assigned.
- NADH + H+ + 7-methyl-trans-oct-2-enoyl-ACP => NAD + 7-methyl-octanoyl-ACP in the cytosol. 7-methyl-trans-oct-2-enoyl-ACP:NAD+ oxidoreductase (A-specific) (EC 1.3.1.0), no gene assigned.
- Malonyl-acyl-carrierprotein- + 7-methyl-octanoyl-ACP => CO2 + ACP + 9-methyl-3-oxo-decanoyl-ACP in the cytosol. 7-methyl-octanoyl-ACP:malonyl-[acyl-carrier-protein] C-acyltransferase (decarboxylating) (EC 2.3.1.0), no gene assigned.
- NADPH + H+ + 9-methyl-3-oxo-decanoyl-ACP <=> NADP + 9-methyl-3-hydroxy-decanoyl-ACP in the cytosol. 9-methyl-3-oxo-decanoyl-ACP:NADP+ oxidoreductase (EC 1.1.1.0), encoded by MHUN_RS16465 and MHUN_RS07275.
- 9-methyl-3-hydroxy-decanoyl-ACP => H2O + 9-methyl-trans-dec-2-enoyl-ACP in the cytosol. 9-methyl-3-hydroxy-decanoyl-ACP hydro-lyase (EC 4.2.1.0), no gene assigned.
- NADH + H+ + 9-methyl-trans-dec-2-enoyl-ACP => NAD + 9-methyl-decanoyl-ACP in the cytosol. 9-methyl-trans-dec-2-enoyl-ACP:NAD+ oxidoreductase (A-specific) (EC 1.3.1.0), no gene assigned.
- Malonyl-acyl-carrierprotein- + 9-methyl-decanoyl-ACP => CO2 + ACP + 11-methyl-3-oxo-dodecanoyl-ACP in the cytosol. 9-methyl-decanoyl-ACP:malonyl-[acyl-carrier-protein] C-acyltransferase (decarboxylating) (EC 2.3.1.0), no gene assigned.
- NADPH + H+ + 11-methyl-3-oxo-dodecanoyl-ACP <=> NADP + 11-methyl-3-hydroxy-dodecanoyl-ACP in the cytosol. 11-methyl-3-oxo-dodecanoyl-ACP:NADP+ oxidoreductase (EC 1.1.1.0), encoded by MHUN_RS16465 and MHUN_RS07275.
- 11-methyl-3-hydroxy-dodecanoyl-ACP => H2O + 11-methyl-trans-dodec-2-enoyl-ACP in the cytosol. 11-methyl-3-hydroxy-dodecanoyl-ACP hydro-lyase (EC 4.2.1.0), no gene assigned.
- NADH + H+ + 11-methyl-trans-dodec-2-enoyl-ACP => NAD + 11-methyl-dodecanoyl-ACP in the cytosol. 11-methyl-trans-dodec-2-enoyl-ACP:NAD+ oxidoreductase (A-specific) (EC 1.3.1.0), no gene assigned.
- Malonyl-acyl-carrierprotein- + 11-methyl-dodecanoyl-ACP => CO2 + ACP + 13-methyl-3-oxo-tetra-decanoyl-ACP in the cytosol. 11-methyl-dodecanoyl-ACP:malonyl-[acyl-carrier-protein] C-acyltransferase (decarboxylating) (EC 2.3.1.0), no gene assigned.
- NADPH + H+ + 4-methyl-3-oxo-hexanoyl-ACP <=> NADP + 4-methyl-3-hydroxy-hexanoyl-ACP in the cytosol. 4-methyl-3-oxo-hexanoyl-ACP:NADP+ oxidoreductase (EC 1.1.1.0), encoded by MHUN_RS16465 and MHUN_RS07275.
- 4-methyl-3-hydroxy-hexanoyl-ACP => H2O + 4-methyl-trans-hex-2-enoyl-ACP in the cytosol. 4-methyl-3-hydroxy-hexanoyl-ACP hydro-lyase (EC 4.2.1.0), no gene assigned.
- NADH + H+ + 4-methyl-trans-hex-2-enoyl-ACP => NAD + 4-methyl-hexanoyl-ACP in the cytosol. 4-methyl-trans-hex-2-enoyl-ACP:NAD+ oxidoreductase (A-specific) (EC 1.3.1.0), no gene assigned.
- Malonyl-acyl-carrierprotein- + 4-methyl-hexanoyl-ACP => CO2 + ACP + 6-methyl-3-oxo-octanoyl-ACP in the cytosol. 4-methyl-hexanoyl-ACP:malonyl-[acyl-carrier-protein] C-acyltransferase (decarboxylating) (EC 2.3.1.0), no gene assigned.
- NADPH + H+ + 6-methyl-3-oxo-octanoyl-ACP <=> NADP + 6-methyl-3-hydroxy-octanoyl-ACP in the cytosol. 6-methyl-3-oxo-octanoyl-ACP:NADP+ oxidoreductase (EC 1.1.1.0), encoded by MHUN_RS16465 and MHUN_RS07275.
- 6-methyl-3-hydroxy-octanoyl-ACP => H2O + 6-methyl-trans-oct-2-enoyl-ACP in the cytosol. 6-methyl-3-hydroxy-octanoyl-ACP hydro-lyase (EC 4.2.1.0), no gene assigned.
- NADH + H+ + 6-methyl-trans-oct-2-enoyl-ACP => NAD + 6-methyl-octanoyl-ACP in the cytosol. 6-methyl-trans-oct-2-enoyl-ACP:NAD+ oxidoreductase (A-specific) (EC 1.3.1.0), no gene assigned.
- Malonyl-acyl-carrierprotein- + 6-methyl-octanoyl-ACP => CO2 + ACP + 8-methyl-3-oxo-decanoyl-ACP in the cytosol. 6-methyl-octanoyl-ACP:malonyl-[acyl-carrier-protein] C-acyltransferase (decarboxylating) (EC 2.3.1.0), no gene assigned.
- NADPH + H+ + 8-methyl-3-oxo-decanoyl-ACP <=> NADP + 8-methyl-3-hydroxy-decanoyl-ACP in the cytosol. 8-methyl-3-oxo-decanoyl-ACP:NADP+ oxidoreductase (EC 1.1.1.0), encoded by MHUN_RS16465 and MHUN_RS07275.
- 8-methyl-3-hydroxy-decanoyl-ACP => H2O + 8-methyl-trans-dec-2-enoyl-ACP in the cytosol. 8-methyl-3-hydroxy-decanoyl-ACP hydro-lyase (EC 4.2.1.0), no gene assigned.
- NADH + H+ + 8-methyl-trans-dec-2-enoyl-ACP => NAD + 8-methyl-decanoyl-ACP in the cytosol. 8-methyl-trans-dec-2-enoyl-ACP:NAD+ oxidoreductase (A-specific) (EC 1.3.1.0), no gene assigned.
- Malonyl-acyl-carrierprotein- + 8-methyl-decanoyl-ACP => CO2 + ACP + 10-methyl-3-oxo-dodecanoyl-ACP in the cytosol. 8-methyl-decanoyl-ACP:malonyl-[acyl-carrier-protein] C-acyltransferase (decarboxylating) (EC 2.3.1.0), no gene assigned.
- NADPH + H+ + 10-methyl-3-oxo-dodecanoyl-ACP <=> NADP + 10-methyl-3-hydroxy-dodecanoyl-ACP in the cytosol. 10-methyl-3-oxo-dodecanoyl-ACP:NADP+ oxidoreductase (EC 1.1.1.0), encoded by MHUN_RS16465 and MHUN_RS07275.
- 10-methyl-3-hydroxy-dodecanoyl-ACP => H2O + 10-methyl-trans-dodec-2-enoyl-ACP in the cytosol. 10-methyl-3-hydroxy-dodecanoyl-ACP hydro-lyase (EC 4.2.1.0), no gene assigned.
- NADH + H+ + 10-methyl-trans-dodec-2-enoyl-ACP => NAD + 10-methyl-dodecanoyl-ACP in the cytosol. 10-methyl-trans-dodec-2-enoyl-ACP:NAD+ oxidoreductase (A-specific) (EC 1.3.1.0), no gene assigned.
- Malonyl-acyl-carrierprotein- + 10-methyl-dodecanoyl-ACP => CO2 + ACP + 12-methyl-3-oxo-tetra-decanoyl-ACP in the cytosol. 10-methyl-dodecanoyl-ACP:malonyl-[acyl-carrier-protein] C-acyltransferase (decarboxylating) (EC 2.3.1.0), no gene assigned.
- NADPH + H+ + 12-methyl-3-oxo-tetra-decanoyl-ACP <=> NADP + 12-methyl-3-hydroxy-tetra-decanoyl-ACP in the cytosol. 12-methyl-3-oxo-tetra-decanoyl-ACP:NADP+ oxidoreductase (EC 1.1.1.0), encoded by MHUN_RS16465 and MHUN_RS07275.
- 12-methyl-3-hydroxy-tetra-decanoyl-ACP => H2O + 12-methyl-trans-tetra-dec-2-enoyl-ACP in the cytosol. 12-methyl-3-hydroxy-tetra-decanoyl-ACP hydro-lyase (EC 4.2.1.0), no gene assigned.
- NADH + H+ + 12-methyl-trans-tetra-dec-2-enoyl-ACP => NAD + 12-methyl-tetra-decanoyl-ACP in the cytosol. 12-methyl-trans-tetra-dec-2-enoyl-ACP:NAD+ oxidoreductase (A-specific) (EC 1.3.1.0), no gene assigned.
- Malonyl-acyl-carrierprotein- + 12-methyl-tetra-decanoyl-ACP => CO2 + ACP + 14-methyl-3-oxo-hexa-decanoyl-ACP in the cytosol. 12-methyl-tetra-decanoyl-ACP:malonyl-[acyl-carrier-protein] C-acyltransferase (decarboxylating) (EC 2.3.1.0), no gene assigned.
- NADPH + H+ + 14-methyl-3-oxo-hexa-decanoyl-ACP <=> NADP + 14-methyl-3-hydroxy-hexa-decanoyl-ACP in the cytosol. 14-methyl-3-oxo-hexa-decanoyl-ACP:NADP+ oxidoreductase (EC 1.1.1.0), encoded by MHUN_RS16465 and MHUN_RS07275.
- 14-methyl-3-hydroxy-hexa-decanoyl-ACP => H2O + 14-methyl-trans-hexa-dec-2-enoyl-ACP in the cytosol. 14-methyl-3-hydroxy-hexa-decanoyl-ACP hydro-lyase (EC 4.2.1.0), no gene assigned.
- NADH + H+ + 14-methyl-trans-hexa-dec-2-enoyl-ACP => NAD + 14-methyl-hexa-decanoyl-ACP in the cytosol. 14-methyl-trans-hexa-dec-2-enoyl-ACP:NAD+ oxidoreductase (A-specific) (EC 1.3.1.0), no gene assigned.
- CoA + 2 H+ + 14-methyl-hexa-decanoyl-ACP => fa12coa + ACP in the cytosol. 14-methyl-hexa-decanoyl-ACP:[acyl-carrier-protein] transferase (EC 2.3.1.0), no gene assigned.
- NADPH + H+ + 15-methyl-3-oxo-hexa-decanoyl-ACP <=> NADP + 15-methyl-3-hydroxy-hexa-decanoyl-ACP in the cytosol. 15-methyl-3-oxo-hexa-decanoyl-ACP:NADP+ oxidoreductase (EC 1.1.1.0), encoded by MHUN_RS16465 and MHUN_RS07275.
- 15-methyl-3-hydroxy-hexa-decanoyl-ACP => H2O + 15-methyl-trans-hexa-dec-2-enoyl-ACP in the cytosol. 15-methyl-3-hydroxy-hexa-decanoyl-ACP hydro-lyase (EC 4.2.1.0), no gene assigned.
- NADH + H+ + 15-methyl-trans-hexa-dec-2-enoyl-ACP => NAD + 15-methyl-hexa-decanoyl-ACP in the cytosol. 15-methyl-trans-hexa-dec-2-enoyl-ACP:NAD+ oxidoreductase (A-specific) (EC 1.3.1.0), no gene assigned.
- CoA + 2 H+ + 15-methyl-hexa-decanoyl-ACP => fa11coa + ACP in the cytosol. 15-methyl-hexa-decanoyl-ACP:[acyl-carrier-protein] transferase (EC 2.3.1.0), no gene assigned.
- H2O + trdox + Peptide-L-methionine <=> trdrd + Peptide-L-methionine (R)-S-oxide in the cytosol. peptide-methionine:thioredoxin-disulfide S-oxidoreductase (EC 1.8.4.12), encoded by msrB.
- H2O2 + trdrd => 2 H2O + trdox in the cytosol. hydrogen peroxide reductase (thioredoxin) (EC 1.11.1.-), encoded by MHUN_RS04265 and trxA and MHUN_RS16565.

Genes: MHUN_RS16480, MHUN_RS12765, MHUN_RS08500, dnaG, MHUN_RS05290, MHUN_RS10625, MHUN_RS15065, MHUN_RS00125, gyrA, smc, MHUN_RS05455, map, cls, MHUN_RS04220, MHUN_RS13160, MHUN_RS05800, MHUN_RS12750, MHUN_RS16465, MHUN_RS07275, budA, MHUN_RS04715, MHUN_RS12465, MHUN_RS02340, MHUN_RS12475, MHUN_RS02355, porA, MHUN_RS02350, MHUN_RS02345, MHUN_RS12460, purE, thiC, MHUN_RS15685, MHUN_RS05845, lysS, MHUN_RS15080, cysS, hisS, MHUN_RS05270, pheS, serS, MHUN_RS09040, gatB, ileS, alaS, gatA, MHUN_RS12830, MHUN_RS13705, argS, aspS, gatC, leuS, pheT, metG, MHUN_RS07625, MHUN_RS12905, MHUN_RS12880, MHUN_RS04760, ilvC, MHUN_RS15990, MHUN_RS03505, msrB, MHUN_RS13560, MHUN_RS13750, ilvN, ilvB, MHUN_RS08480, MHUN_RS10940, MHUN_RS10345, MHUN_RS10965, MHUN_RS10290, MHUN_RS10285, MHUN_RS10325, MHUN_RS10295, MHUN_RS10320, MHUN_RS10350, MHUN_RS10950, MHUN_RS10945, MHUN_RS10315, MHUN_RS10330, glgP, MHUN_RS04265, trxA, MHUN_RS16565